L-arginine biosynthesis in Microbacterium aerolatum

Class: Amino-acid biosynthesis. Proteins placed by automatic annotation (unreviewed entries).

Sub-pathway: N(2)-acetyl-L-ornithine from L-glutamate
Step 1 of 4: amino-acid N-acetyltransferase (EC 2.3.1.1); glutamate N-acetyltransferase (EC 2.3.1.35). Genes: argJ (MAE01_25320, A0A511AH44)
  L-glutamate + acetyl-CoA = N-acetyl-L-glutamate + CoA + H(+) [RHEA:24292]
  N(2)-acetyl-L-ornithine + L-glutamate = N-acetyl-L-glutamate + L-ornithine [RHEA:15349]
Step 2 of 4: acetylglutamate kinase (EC 2.7.2.8). Genes: argB (MAE01_25330, A0A511ANJ8)
  N-acetyl-L-glutamate + ATP = N-acetyl-L-glutamyl 5-phosphate + ADP [RHEA:14629]
Step 3 of 4: N-acetyl-gamma-glutamyl-phosphate reductase (EC 1.2.1.38). Genes: argC (MAE01_25310, A0A511AGR7)
  N-acetyl-L-glutamate 5-semialdehyde + phosphate + NADP(+) = N-acetyl-L-glutamyl 5-phosphate + NADPH + H(+) [RHEA:21588]
Step 4 of 4: acetylornithine transaminase (EC 2.6.1.11). Genes: argD (MAE01_25340, A0A511AGV5)
  N(2)-acetyl-L-ornithine + 2-oxoglutarate = N-acetyl-L-glutamate 5-semialdehyde + L-glutamate [RHEA:18049]

Sub-pathway: carbamoyl phosphate from bicarbonate
Step 1 of 1: carbamoyl-phosphate synthase (glutamine-hydrolyzing) (EC 6.3.5.5). Genes: carA (MAE01_12100, A0A511ACY3)
  hydrogencarbonate + L-glutamine + 2 ATP + H2O = carbamoyl phosphate + L-glutamate + 2 ADP + phosphate + 2 H(+) [RHEA:18633]
  L-glutamine + H2O = L-glutamate + NH4(+) [RHEA:15889]
Step 1 of 1: carbamoyl-phosphate synthase (glutamine-hydrolyzing) (EC 6.3.5.5); carbamoyl-phosphate synthase (ammonia) (EC 6.3.4.16). Genes: carB (MAE01_12090, A0A511AF68)
  hydrogencarbonate + L-glutamine + 2 ATP + H2O = carbamoyl phosphate + L-glutamate + 2 ADP + phosphate + 2 H(+) [RHEA:18633]
  hydrogencarbonate + NH4(+) + 2 ATP = carbamoyl phosphate + 2 ADP + phosphate + 2 H(+) [RHEA:18029]

Sub-pathway: L-arginine from L-ornithine and carbamoyl phosphate
Step 2 of 3: argininosuccinate synthase (EC 6.3.4.5). Genes: argG (MAE01_16550, A0A511AEC5)
  L-citrulline + L-aspartate + ATP = 2-(N(omega)-L-arginino)succinate + AMP + diphosphate + H(+) [RHEA:10932]
Step 3 of 3: argininosuccinate lyase (EC 4.3.2.1). Genes: argH (MAE01_25370, A0A511AKK4)
  2-(N(omega)-L-arginino)succinate = fumarate + L-arginine [RHEA:24020]
